DTTP biosynthesis in Paraburkholderia dinghuensis

Class: Pyrimidine metabolism. Proteins placed by automatic annotation (unreviewed entries).

Member: thymidylate synthase (EC 2.1.1.45). Genes: thyA (D1Y85_00540, A0A3N6NE48)
  dUMP + (6R)-5,10-methylene-5,6,7,8-tetrahydrofolate = 7,8-dihydrofolate + dTMP [RHEA:12104]
